Central Metabolism in Fervidicola ferrireducens Y170
Subsystem of EMBL GEMs Fervidicola ferrireducens Y170, a genome-scale metabolic model of Fervidicola ferrireducens Y170. It holds 4 reactions and 8 genes.
The model file names no subsystems; reactions are grouped by the subsystem or pathway that their identifiers have in BiGG, VMH, KEGG or MetaCyc, so a group may be only a fragment of its pathway.

1. Isobutyryl-CoA mutase (IBTMr), EC 5.4.99.13
   Butanoyl-CoA ⇌ Isobutyryl-CoA  (cytosol)
   Genes: WP_066353402.1 and WP_066353403.1

2. Inositol 2-dehydrogenase (INS2D), EC 1.1.1.18
   Myo-Inositol + NAD+ → H+ + NADH + 2-Inosose  (cytosol)
   Genes: WP_066355459.1

3. 2-ketoglutarate ferredoxin oxidoreductase (OOR2r)
   2-Oxoglutarate + CoA + Ferredoxin (oxidized form 4:2) → CO2 + H+ + Succinyl-CoA + Ferredoxin (reduced form 4:2)  (cytosol)
   Genes: WP_066353406.1 and WP_066353407.1 and WP_066353408.1 and WP_066353409.1

4. Pyruvate,phosphate dikinase. (PPDK), EC 2.7.9.1
   ATP + Phosphate + Pyruvate → AMP + H+ + Phosphoenolpyruvate + Diphosphate  (cytosol)
   Genes: WP_066351107.1

Genes: WP_066353402.1, WP_066353403.1, WP_066355459.1, WP_066353406.1, WP_066353407.1, WP_066353408.1, WP_066353409.1, WP_066351107.1